# Mismatch repair - Gordonia alkanivorans
KEGG pathway gav03430
Organism: Gordonia alkanivorans (Prokaryotes > Bacteria > Actinomycetota > Gordonia)
Projected from a reference pathway through KEGG orthologs, so not all of it need apply to this organism.
Class: Genetic Information Processing > Replication and repair

[Genes]
- C5O27_10005: ATP-dependent DNA helicase [K03657; EC 5.6.2.4]
- C5O27_10025: ATP-dependent DNA helicase UvrD2 [K03657; EC 5.6.2.4]
- C5O27_20950: ATP-dependent DNA helicase PcrA [K03657; EC 5.6.2.4]
- C5O27_19515: exodeoxyribonuclease VII large subunit [K03601; EC 3.1.11.6]
- C5O27_19520: exodeoxyribonuclease VII small subunit [K03602; EC 3.1.11.6]
- C5O27_12850: single-stranded DNA-binding protein [K03111]
- C5O27_05245: single-stranded DNA-binding protein [K03111]
- C5O27_12585: DNA polymerase III subunit alpha [K02337; EC 2.7.7.7]
- C5O27_04610: DNA polymerase III subunit beta [K02338; EC 2.7.7.7]
- C5O27_03015: DNA polymerase III subunit gamma and tau [K02343; EC 2.7.7.7]
- C5O27_11590: DNA polymerase III subunit delta [K02340; EC 2.7.7.7]
- C5O27_02395: DNA polymerase III subunit delta' [K02341; EC 2.7.7.7]
- C5O27_12295: DEDD exnuclease domain-containing protein [K02342; EC 2.7.7.7]
- C5O27_11245: NAD-dependent DNA ligase LigA [K01972; EC 6.5.1.2]
